MapMan bin: Phytohormones > signalling peptides > NCRP (non-cysteine-rich-peptide) category > CIF family
Species: Arabidopsis thaliana
Database: MapMan bin assignment (Mercator4 X4, Ensembl Plants 39)
Identifier: 11.10.1.4
Parent bin: Phytohormones > signalling peptides > NCRP (non-cysteine-rich-peptide) category
Child terms with annotated genes: Phytohormones > signalling peptides > NCRP (non-cysteine-rich-peptide) category > CIF family > CIF precursor polypeptide (2); Phytohormones > signalling peptides > NCRP (non-cysteine-rich-peptide) category > CIF family > GSO peptide receptor (2)

Phytohormones > signalling peptides > NCRP (non-cysteine-rich-peptide) category > CIF family > CIF precursor polypeptide (2):
- AT4G34600 (uncharacterized protein)
- AT2G16385 (aspartate carbamoyltransferase)

Phytohormones > signalling peptides > NCRP (non-cysteine-rich-peptide) category > CIF family > GSO peptide receptor (2):
GSO1, GSO2
